# Carbohydrate metabolism > sucrose metabolism > biosynthesis > cytosolic UDP-glucose pyrophosphorylase

Organism: Lonicera japonica
Source: MapMan bin assignment (PLAZA 5.0)

Genes assigned to this bin (2):
- Lj2A512T37
- Lj4A253T37

Identifier: 3.1.2.6
Parent bin: Carbohydrate metabolism > sucrose metabolism > biosynthesis
